L-cysteine biosynthesis in Trichogramma brassicae

Class: Amino-acid biosynthesis. Proteins placed by automatic annotation (unreviewed entries).

Sub-pathway: L-cysteine from L-homocysteine and L-serine
Step 1 of 2: cystathionine beta-synthase (EC 4.2.1.22). Genes: TBRA_LOCUS13927 (A0A6H5J2E6)
  L-homocysteine + L-serine = L,L-cystathionine + H2O [RHEA:10112]

Not placed at a step:
Other members. Genes: TBRA_LOCUS1605 (A0A6H5HVF9), TBRA_LOCUS754 (A0A6H5HXZ4)
